EMBL GEMs Proteocatella sphenisci DSM 23131, a genome-scale metabolic model of Proteocatella sphenisci DSM 23131: subsystems with one or two reactions
The model file names no subsystems; reactions are grouped by the subsystem or pathway that their identifiers have in BiGG, VMH, KEGG or MetaCyc, so a group may be only a fragment of its pathway.

Benzoate degradation
1. 3-oxoadipyl-CoA thiolase (3OXCOAT), EC 2.3.1.174
   CoA + 3-Oxoadipyl-CoA => Acetyl-CoA + Succinyl-CoA  (cytosol)
   Genes: WP_028829083.1

Nucleotide Metabolism
1. Adenylate kinase (Inorganic triphosphate) (ADK2), EC 2.7.4.3
   AMP + Inorganic triphosphate <=> ADP + Diphosphate  (cytosol)
   Genes: WP_028829991.1
2. CMP deaminase (CMPDAi), EC 3.5.4.12
   CMP + H+ + H2O => Ammonium + UMP  (cytosol)
   Genes: WP_028828625.1

Nucleotides
1. Adenylate kinase (d form) (ADKd)
   DAMP + DATP <=> 2 DADP  (cytosol)
   Genes: WP_028829991.1

Thiamine metabolism
1. 4 amino 5 hydroxymethyl 2 methylpyrimidine synthetase (AHMMPS)
   5-amino-1-(5-phospho-D-ribosyl)imidazole + 2 H+ => 4-Amino-5-hydroxymethyl-2-methylpyrimidine + Glycolaldehyde + Phosphate  (cytosol)

IMP Biosynthesis
1. Phosphoribosylaminoimidazole carboxylase (AIRCr), EC 4.1.1.21
   5-amino-1-(5-phospho-D-ribosyl)imidazole + CO2 <=> 5-amino-1-(5-phospho-D-ribosyl)imidazole-4-carboxylate + H+  (cytosol)
   Genes: WP_028829502.1 and WP_071604454.1

Stickland Reaction
1. D-alanine transaminase (ALATA_D), EC 2.6.1.21
   2-Oxoglutarate + D-Alanine <=> D-Glutamate + Pyruvate  (cytosol)

Glycerolipid metabolism
1. Alcohol dehydrogenase  glycerol  NADP (ALCD19y), EC 1.1.1.72
   D-Glyceraldehyde + H+ + NADPH => Glycerol + NADP+  (cytosol)
   Genes: WP_028829324.1 or WP_028829653.1
2. Dihydroxyacetone kinase (DHAK), EC 2.7.1.29
   ATP + Dihydroxyacetone => ADP + Dihydroxyacetone phosphate + H+  (cytosol)
   Genes: WP_028829449.1

1 2 Propanediol Catabolism
1. Alcohol dehydrogenase Propanal (ALCD3ir), EC 1.1.1.202
   H+ + NADH + Propanal <=> NAD+ + 1-Propanol  (cytosol)
2. Methylmalonate-semialdehyde dehydrogenase (propanol) (MMSAD2), EC 1.2.1.87
   CoA + NAD+ + Propanal <=> H+ + NADH + Propanoyl-CoA  (cytosol)
   Genes: WP_028829945.1

Tryptophan metabolism
1. Aldehyde dehydrogenase (indole-3-acetaldehyde, NAD) (ALDD20x), EC 1.2.1.3
   H2O + NAD+ + Indole 3 acetaldehyde => 2 H+ + NADH + Indole 3 acetate  (cytosol)
2. Tryptophan transaminase (TRPTA), EC 2.6.1.27
   2-Oxoglutarate + L-Tryptophan <=> L-Glutamate + Indolepyruvate  (cytosol)
   Genes: WP_028829554.1 or WP_028829592.1 or WP_028829748.1

ATP-driven transport
1. L-arginine transport via ABC system (ARGabc), EC 3.6.3.21
   ATP [cytosol] + H2O [cytosol] + L-Arginine [extracellular space] => ADP [cytosol] + L-Arginine [cytosol] + H+ [cytosol] + Phosphate [cytosol]
   Genes: WP_028828929.1 and WP_028829733.1 and WP_084502860.1

Alanine, aspartate and glutamate metabolism
1. Aspartate 4-decarboxylase (ASP4DC), EC 4.1.1.12
   L-Aspartate + H+ => L-Alanine + CO2  (cytosol)
   Genes: WP_028829824.1
2. Serine-pyruvate aminotransferase (SPTc), EC 2.6.1.51
   Pyruvate + L-Serine <=> L-Alanine + Hydroxypyruvate  (cytosol)
   Genes: WP_028828705.1

Glycine, serine and threonine metabolism
1. Betaine-aldehyde dehydrogenase (BETALDHx), EC 1.2.1.8
   Betaine aldehyde + H2O + NAD+ => Glycine betaine + 2 H+ + NADH  (cytosol)

Coenzymes and prosthetic groups
1. Biotin synthase (BTS_1), EC 2.8.1.6
   Dethiobiotin + 2 Sulfur => Biotin + H+ + Hydrogen sulfide  (cytosol)

Aromatic Compound degradation
1. Benzyl alcohol dehydrogenase (BZALDH), EC 1.1.1.90
   NAD+ + Benzyl alcohol <=> H+ + NADH + Benzaldehyde  (cytosol)
2. Benzaldehyde dehydrogenase (BZDH), EC 1.2.1.29
   H2O + NAD+ + Benzaldehyde => 2 H+ + NADH + Benzoate  (cytosol)

Cellulose Metabolism
1. Cellobiose phosphorylase (CEPA), EC 2.4.1.20
   Phosphate + Cellobiose <=> D-Glucose 1-phosphate + D-Glucose  (cytosol)

Other Amino Acid Metabolism
1. Choline dehydrogenase (CHOLD), EC 1.1.1.1
   Choline + NAD+ => Betaine aldehyde + H+ + NADH  (cytosol)
   Genes: WP_036931881.1

Secondary transporters
1. 2-dehydro-3-deoxy-D-gluconate transport via proton symport, reversible (DDGLCNt2r)
   2-Dehydro-3-deoxy-D-gluconate [extracellular space] + H+ [extracellular space] <=> 2-Dehydro-3-deoxy-D-gluconate [cytosol] + H+ [cytosol]

Lysine biosynthesis
1. Dihydrodipicolinate reductase (NADH) reversible (DHDPRx_r), EC 1.3.1.26
   2,3-Dihydrodipicolinate + H+ + NADH <=> NAD+ + 2,3,4,5-Tetrahydrodipicolinate  (cytosol)

Phenylacetyl-CoA pathway
1. 1,2-Dihydroxy-1,2-dihydrophenylacetyl-CoA Hydratase/Isomerase/Ketothiolase complex (DHPACCOAHIT)
   CoA + 2 H2O + 1,2-Dihydroxy-1,2-dihydrophenylacetyl-CoA => (3S)-3-Hydroxyadipyl-CoA + Acetyl-CoA + H+ + H2  (cytosol)

Riboflavin metabolism
1. GTP cyclohydrolase II (GTPCII)
   GTP + 3 H2O => Formate + 2 H+ + Diphosphate + 2 5 Diamino 6 hydroxy 4 5 phosphoribosylamino pyrimidine  (cytosol)
   Genes: WP_028829346.1
2. Diaminohydroxyphosphoribosylaminopyrimidine deaminase (DHPPDA)
   H+ + H2O + 2 5 Diamino 6 hydroxy 4 5 phosphoribosylamino pyrimidine => 5-Amino-6-(5'-phosphoribosylamino)uracil + Ammonium  (cytosol)
   Genes: WP_051188511.1

Fatty acid activation
1. Fatty acid  CoA ligase  hexadecanoate (FACOAL160), EC 6.2.1.3
   ATP + CoA + Hexadecanoate (n-C16:0) => AMP + Palmitoyl-CoA (n-C16:0CoA) + Diphosphate  (cytosol)
   Genes: WP_084502829.1
2. Fatty acid  CoA ligase  hexadecenoate (FACOAL161)
   ATP + CoA + Hexadecenoate (n-C16:1) => AMP + Hexadecenoyl-CoA (n-C16:1CoA) + Diphosphate  (cytosol)
   Genes: WP_084502829.1

Fatty Acid Metabolism
1. FAO10
   ATP + 9 CoA + 7 FAD + 8 H2O + 8 NAD+ + Octadecenoate (n-C18:1) => 9 Acetyl-CoA + AMP + 7 FADH2 + 8 H+ + 8 NADH + Diphosphate  (cytosol)
2. Fatty acid oxidation (n-C16:0) (FAO2)
   ATP + 8 CoA + 7 FAD + 7 H2O + Hexadecanoate (n-C16:0) + 7 NAD+ => 8 Acetyl-CoA + AMP + 7 FADH2 + 7 H+ + 7 NADH + Diphosphate  (cytosol)

Phosphate and sulfur
1. FMN dependent monooxygenase  taurine (FDMO4_1)
   O2 + Taurine + Flavin mononucleotide reduced => FMN + H+ + H2O + Sulfite + Aminoacetaldehyde  (cytosol)

Galactose metabolism
1. Galactose 1 phosphate uridylyltransferase (GALT), EC 2.7.7.64
   Alpha-D-Galactose 1-phosphate + H+ + UTP <=> Diphosphate + UDPgalactose  (cytosol)
   Genes: WP_028829518.1

Glutathione metabolism
1. Glutathione peridoxase (GTHPi), EC 1.11.1.9
   2 Reduced glutathione + Hydrogen peroxide => Oxidized glutathione + 2 H2O  (cytosol)
   Genes: WP_028829136.1

Nitrite metabolism
1. Hydroxylamine reductase (HAMR), EC 1.7.99.1
   2 H+ + NADH + Hydroxylamine => H2O + NAD+ + Ammonium  (cytosol)
   Genes: WP_028829570.1
2. NTRARz
   Nitrate + Reduced thioredoxin => H2O + Nitrite + Oxidized thioredoxin  (cytosol)
   Genes: WP_071604480.1

Putative Transporters
1. 3-hydroxycinnamic acid transport via proton symport, reversible (HCINNMt2r)
   3-hydroxycinnamic acid [extracellular space] + H+ [extracellular space] <=> 3-hydroxycinnamic acid [cytosol] + H+ [cytosol]

Citrate cycle (TCA cycle)
1. Isocitrate dehydrogenase (NAD) (ICDHx), EC 1.1.1.41
   Isocitrate + NAD+ <=> 2-Oxoglutarate + CO2 + NADH  (cytosol)
   Genes: WP_028830095.1

Channel-type facilitator
1. Potassium transport out via proton antiport (Kt3r)
   Potassium [cytosol] + H+ [extracellular space] => H+ [cytosol] + Potassium [extracellular space]
   Genes: WP_028829791.1

Starch and sucrose metabolism
1. Alpha glucosidase (MALT), EC 3.2.1.20
   H2O + Maltose => 2 D-Glucose  (cytosol)
   Genes: WP_084502786.1

Photosynthesis
1. Mehler reaction (MEHLER), EC 1.6.3.2
   H+ + NADPH + 0.5 O2 => H2O + NADP+  (cytosol)
   Genes: WP_028828856.1

Redox Metabolism
1. MYCTR
   NADP+ + 2 Mycothiol (reduced) <=> H+ + NADPH + Mycothiol (oxidized - dimer)  (cytosol)
2. MYCTR2
   Oxidized glutathione + 2 Mycothiol (reduced) <=> 2 Reduced glutathione + Mycothiol (oxidized - dimer)  (cytosol)

Nicotinate and nicotinamide metabolism
1. NAPRTase (NAPRT), EC 2.4.2.11
   H+ + Nicotinate + 5-Phospho-alpha-D-ribose 1-diphosphate => Nicotinate D-ribonucleotide + Diphosphate  (cytosol)
   Genes: WP_028830096.1

Biomass and maintenance functions
1. Nucleoside-triphosphatase (ATP) (NTP1), EC 3.6.4.9
   ATP + H2O => ADP + H+ + Phosphate  (cytosol)
   Genes: WP_028828449.1 or WP_028828494.1 or WP_028829102.1
2. ATP maintenance requirement (ATPM), EC 3.6.1.15, 3.6.1.3, 3.6.1.5
   ATP + H2O => ADP + H+ + Phosphate  (cytosol)
   Genes: none (spontaneous)

Nitrate Reduction Pathway
1. Nitrite Reductase (hydroxylamine forming) (NTRIR5)
   5 H+ + Nitrite + 2 Ferredoxin (reduced form 4:2) => H2O + 2 Ferredoxin (oxidized form 4:2) + Hydroxylamine  (cytosol)
   Genes: WP_028829571.1 and WP_028829572.1 and WP_028829573.1

Folate biosynthesis
1. PABB, EC 2.6.1.85
   Chorismate + Ammonium => 4-amino-4-deoxychorismate + H2O  (cytosol)

TCA cycle
1. Pyruvate carboxylase (PC), EC 6.4.1.1
   ATP + Bicarbonate + Pyruvate => ADP + H+ + Oxaloacetate + Phosphate  (cytosol)
   Genes: WP_028829423.1
2. Pyruvate dehydrogenase (dihydrolipoamide dehydrogenase) reversible (PDHcr), EC 1.8.1.4
   NAD+ + Dihydrolipoamide => H+ + NADH + Lipoamide  (cytosol)
   Genes: WP_028828850.1

Gluconeogenesis
1. Pyruvate dehydrogenase (lipoamide) (PDHa), EC 1.2.4.1
   H+ + Pyruvate + Lipoamide => CO2 + S-Acetyldihydrolipoamide  (cytosol)
2. Pyruvate dehydrogenase (dihydrolipoamide) reversible (PDHbr), EC 2.3.1.12
   CoA + S-Acetyldihydrolipoamide <=> Acetyl-CoA + Dihydrolipoamide  (cytosol)

Phenylalanine metabolism
1. Phenylacetyl-CoA oxygenase/reductase (PHACOAOR)
   H2 + O2 + Phenylacetyl-CoA => 1,2-Dihydroxy-1,2-dihydrophenylacetyl-CoA  (cytosol)

Propanoate metabolism
1. Propionyl-CoA carboxylase (PPCOAC), EC 6.4.1.3
   ATP + Bicarbonate + Propanoyl-CoA => ADP + H+ + (S)-Methylmalonyl-CoA + Phosphate  (cytosol)
   Genes: WP_028828596.1 and WP_028828598.1

Respiration
1. Polyphosphate kinase (PPK2r)
   ATP + Diphosphate => ADP + Inorganic triphosphate  (cytosol)
   Genes: WP_028828445.1 or WP_028828871.1
2. Polyphosphate kinase (PPKr)
   ATP + Phosphate => ADP + Diphosphate  (cytosol)
   Genes: WP_028828445.1 or WP_028828871.1

Raffinose Metabolism
1. Raffinose hydrolyzing enzyme (RAFH), EC 3.2.1.26
   H2O + Raffinose => D-Fructose + Melibiose  (cytosol)
   Genes: WP_028828396.1

Alternate Carbon source
1. Raffinose hydrolase (RAFHpp), EC 3.2.1.26
   H2O + Raffinose => D-Fructose + Melibiose  (periplasm)
   Genes: WP_028828396.1

Pentose and glucuronate interconversions
1. Ribitol transport in via proton symporter (Rbtt2)
   H+ [extracellular space] + Ribitol [extracellular space] => H+ [cytosol] + Ribitol [cytosol]
2. Ribitol dehydrogenase (RBTDG), EC 1.1.1.56
   NAD+ + Ribitol <=> H+ + NADH + D-Ribulose  (cytosol)

Cofactor Metabolism
1. SHCHCS
   Isochorismate + Succinic semialdehyde => 2-Succinyl-6-hydroxy-2,4-cyclohexadiene-1-carboxylate + Pyruvate  (cytosol)

Glycogen and sucrose metabolism
1. Sucrose phosphate synthase (SPS), EC 2.4.1.14
   D-Fructose 6-phosphate + UDPglucose => H+ + Sucrose 6-phosphate + UDP  (cytosol)
2. Sucrose-phosphate phosphatase (SPP), EC 3.1.3.24
   H2O + Sucrose 6-phosphate => Phosphate + Sucrose  (cytosol)

Glyoxylate and dicarboxylate metabolism
1. Serine-glyoxilate aminotransferase (SPT_syn), EC 2.6.1.45
   Glyoxylate + L-Serine <=> Glycine + Hydroxypyruvate  (cytosol)

SUCC transport
1. Succinate transport via ABC system (SUCCabc)
   ATP [cytosol] + H2O [cytosol] + Succinate [extracellular space] => ADP [cytosol] + H+ [cytosol] + Phosphate [cytosol] + Succinate [cytosol]
   Genes: WP_028828812.1

Cofactor and Prosthetic Group Metabolism
1. Hydrogen peroxide reductase (thioredoxin) (THIORDXi), EC 1.11.1.16
   Hydrogen peroxide + Reduced thioredoxin => 2 H2O + Oxidized thioredoxin  (cytosol)
   Genes: WP_028828857.1 and WP_071604480.1

Aminosugar metabolism
1. UDP-N-acetyl-D-glucosamine 2-epimerase (Hydrolysis) (UAG2EMA), EC 5.1.3.7
   H2O + UDP-N-acetyl-D-glucosamine => N-Acetyl-D-mannosamine + H+ + UDP  (cytosol)
   Genes: WP_028828623.1 or WP_028828647.1

Aromatic Compounds Degradation, Toluene Pathway
1. Toluene monooxygenase  pWW0 (XMO), EC 1.14.13, 1.14.13.
   H+ + NADH + O2 + Toluene => H2O + NAD+ + Benzyl alcohol  (cytosol)